Pathway: Toll-like receptor signaling pathway - Haliotis asinina (tropical abalone)
KEGG pathway hasi04620
Organism: Haliotis asinina (tropical abalone) (Eukaryotes > Animals > other Protostomes > Mollusks)
Projected from a reference pathway through KEGG orthologs, so not all of it need apply to this organism.
Only part of this genome's gene assignments is listed here.
Class: Organismal Systems > Immune system

Specific families of pattern recognition receptors are responsible for detecting microbial pathogens and generating innate immune responses. Toll-like receptors (TLRs) are membrane-bound receptors identified as homologs of Toll in Drosophila. Mammalian TLRs are expressed on innate immune cells, such as macrophages and dendritic cells, and respond to the membrane components of Gram-positive or Gram-negative bacteria. Pathogen recognition by TLRs provokes rapid activation of innate immunity by inducing production of proinflammatory cytokines and upregulation of costimulatory molecules. TLR signaling pathways are separated into two groups: a MyD88-dependent pathway that leads to the production of proinflammatory cytokines with quick activation of NF-{kappa}B and MAPK, and a MyD88-independent pathway associated with the induction of IFN-beta and IFN-inducible genes, and maturation of dendritic cells with slow activation of NF-{kappa}B and MAPK.

[Interactions and regulation (reference wiring, genes placed by orthology)]
- Key: -> activation, -| inhibition, => induced expression, =| repressed expression, --- binding, -+- dissociation, ..> indirect effect, -/- lost interaction, ... state change.
- 137287532 [TLR2]/137287630 [TLR2]/137294963 [TLR2] -> 137287589 [TOLLIP]
- 137267864 [PIK3CA_B_D]/137291705 [PIK3R1_2_3] -> 137293435 [AKT] (indirect effect)
- 137284325 [FADD] -> 137276833 [CASP8] group (137276833 [CASP8], 137288077 [CASP8], 137298190 [CASP8], 137299199 [CASP8])
- 137284137 [MAP3K7IP1] --- 137286451 [MAP3K7]
- 137286451 [MAP3K7] -> 137283695 [MAP2K4]/137273220 [MAP2K7] (phosphorylation)
- 137283695 [MAP2K4]/137273220 [MAP2K7] phosphorylates 137285053 [JNK]
- 137285053 [JNK] phosphorylates 137291636 [JUN]
- 137281600 [IRAK4] -> 137284496 [TRAF6]
- 137284496 [TRAF6] -> 137286451 [MAP3K7]
- 137284496 [TRAF6] -> 137286451 [MAP3K7]
- 137278344 [MAP2K1] phosphorylates 137254966 [ERK]
- 137254966 [ERK] -> 137291636 [JUN]
- 137295941 [P38] -> 137291636 [JUN]
- 137294749 [TRAF3] -> 137295611 [TBK1]
- 137281600 [IRAK4] --- 137284496 [TRAF6]

[Genes]
- 137267864: phosphatidylinositol 4,5-bisphosphate 3-kinase catalytic subunit delta isoform-like [K00922; EC 2.7.1.153]
- 137284325: FAS-associated death domain protein [K02373]
- 137291705: phosphatidylinositol 3-kinase regulatory subunit alpha-like isoform X1 [K02649]
- 137294749: TNF receptor-associated factor 3 [K03174]
- 137284496: TNF receptor-associated factor 6-like [K03175; EC 2.3.2.27]
- 137278344: mitogen-activated protein kinase kinase 1 [K04368; EC 2.7.12.2]
- 137254966: mitogen-activated protein kinase 1/3 [K04371; EC 2.7.11.24]
- 137276833: uncharacterized protein [K04398; EC 3.4.22.61]
- 137288077: caspase-3-like [K04398; EC 3.4.22.61]
- 137298190: caspase-8-like [K04398; EC 3.4.22.61]
- 137299199: caspase-10-like [K04398; EC 3.4.22.61]
- 137284137: TAK1-binding protein 1 [K04403]
- 137286451: mitogen-activated protein kinase kinase kinase 7 [K04427; EC 2.7.11.25]
- 137283695: mitogen-activated protein kinase kinase 4 [K04430; EC 2.7.12.2]
- 137273220: mitogen-activated protein kinase kinase 7 [K04431; EC 2.7.12.2]
- 137285053: mitogen-activated protein kinase 8/9/10 (c-Jun N-terminal kinase) [K04440; EC 2.7.11.24]
- 137295941: mitogen-activated protein kinase 14-like isoform X1 [K04441; EC 2.7.11.24]
- 137291636: transcription factor AP-1 [K04448]
- 137293435: RAC serine/threonine-protein kinase [K04456; EC 2.7.11.1]
- 137284246: inhibitor of nuclear factor kappa-B kinase subunit alpha [K04467; EC 2.7.11.10]
- 137281600: interleukin-1 receptor-associated kinase 4 [K04733; EC 2.7.11.1]
- 137258695: NF-kappa-B inhibitor cactus-like [K04734]
- 137294445: toll-like receptor 4 [K05401]
- 137287589: toll-interacting protein [K05402]
- 137295611: serine/threonine-protein kinase TBK1-like [K05410; EC 2.7.11.10]
- 137287532: toll-like receptor 4 [K10159]
- 137287630: toll-like receptor 4 [K10159]
- 137294963: toll-like receptor 4 [K10159]
- 137268706: toll-like receptor 4 [K10160]
- 137272731: toll-like receptor 4 [K10160]
- 137273942: toll-like receptor 4 isoform X1 [K10160]
- 137287050: toll-like receptor 4 [K10160]
